Proline biosynthesis V (from arginine)

Organism: Daucus carota
Source: Plant Reactome R-DCA-1119318; GO: L-proline biosynthetic process (GO:0055129)

Inferred computationally, by protein orthology, from the curated rice pathway; names of forms and residue numbers follow that pathway's proteins.

Parent pathway: Amino acid biosynthesis

Steps (the source gives no order):

Reaction 1: ornithine aminotransferase
Equation: L-Orn + 2OG -> L-Glu5S + L-Glu
Takes place in: cytosol
Catalysed by: LOC108205689, L-ornithine transaminase activity (EC 2.6.1.13)
Where:
  L-Orn = L-ornithinium(1+)
  2OG = 2-oxoglutarate(2-)
  L-Glu5S = L-glutamic 5-semialdehyde zwitterion
  L-Glu = L-glutamate(1-)
Follows, from another pathway: arginase (in Citrulline biosynthesis); glutamate-5-semialdehyde dehydrogenase (in Citrulline biosynthesis)

Reaction 2: pyrroline-5-carboxylate reductase
Equation: 1PYR-5COOH + NAD(P)H + H+ -> L-Pro + NAD(P)+
Takes place in: cytosol
Catalysed by: LOC108224813, pyrroline-5-carboxylate reductase activity (EC 1.5.1.2)
Where:
  1PYR-5COOH = (S)-1-pyrroline-5-carboxylate
  NAD(P)H = any of NADH, NADPH
  L-Pro = L-proline zwitterion
  NAD(P)+ = any of NAD+, NADP+

Participating genes (2): LOC108205689, LOC108224813